Pathway: Cytosolic DNA-sensing pathway - Dromaius novaehollandiae (emu)
KEGG pathway dne04623
Organism: Dromaius novaehollandiae (emu) (Eukaryotes > Animals > Birds > Palaeognathae)
The steps and any description are KEGG's general ones. This genome's genes are matched to them by orthology.
Class: Organismal Systems > Immune system

## Interactions and regulation (reference wiring, genes placed by orthology)
Key: -> activation, -| inhibition, => induced expression, =| repressed expression, --- binding, -+- dissociation, ..> indirect effect, -/- lost interaction, ... state change.
DNASE2B -| DNA (indirect effect)
DNA -> CGAS; DDX41
DNA -> RIGI (indirect effect)
DDX41 -> STING1
CGAS => Cyclic GMP-AMP
Cyclic GMP-AMP -> STING1 (binding/association)
RIGI -> MAVS
MAVS -> NFKB1 (indirect effect)
MAVS --- STING1
NFKB1 => IL6
SAMHD1 -| DNA (indirect effect)
ADAR -| DNA (indirect effect)
the complex of ZDHHC1 + STING1 -> TBK1; IKBKE
IKBKE --- IRF7
TBK1 --- IRF7
RIPK1 -> CHUK/IKBKB (phosphorylation)
CHUK/IKBKB phosphorylates NFKBIA
NFKBIA -+- NFKB1
NFKB1 => 112985147 [CXCL10]
CASP8/112988375 [CASP8] -> CASP3/CASP7
CASP3/CASP7 -> GSDME
112987315 [CASP1] -> IL1B; IL18

## Genes
DNASE2B (112993125): deoxyribonuclease-2-beta isoform X1 [K01158; EC 3.1.22.1]
112987315: caspase-1-like isoform X1 [K01370; EC 3.4.22.36]
CASP3 (112986139): caspase-3 [K02187; EC 3.4.22.56]
FADD (112979977): FAS-associated death domain protein [K02373]
NFKB1 (112988445): nuclear factor NF-kappa-B p105 subunit isoform X1 [K02580]
RIPK1 (112992029): receptor-interacting serine/threonine-protein kinase 1 [K02861; EC 2.7.11.1]
POLR2L (112988040): DNA-directed RNA polymerases I, II, and III subunit RPABC5 [K03007]
POLR2K (112994942): DNA-directed RNA polymerases I, II, and III subunit RPABC4 [K03009]
POLR2E (112988084): DNA-directed RNA polymerases I, II, and III subunit RPABC1 [K03013]
POLR2F (112990684): DNA-directed RNA polymerases I, II, and III subunit RPABC2 [K03014]
POLR2H (112980127): DNA-directed RNA polymerases I, II, and III subunit RPABC3 [K03016]
POLR3A (112993290): DNA-directed RNA polymerase III subunit RPC1 [K03018; EC 2.7.7.6]
POLR1D (112982510): DNA-directed RNA polymerases I and III subunit RPAC2-like [K03020]
POLR3B (112993934): DNA-directed RNA polymerase III subunit RPC2 [K03021; EC 2.7.7.6]
POLR3H (112983944): DNA-directed RNA polymerase III subunit RPC8 [K03022]
POLR3C (112994403): DNA-directed RNA polymerase III subunit RPC3 isoform X1 [K03023]
POLR3G (112991835): DNA-directed RNA polymerase III subunit RPC7 isoform X1 [K03024]
POLR3F (112985536): DNA-directed RNA polymerase III subunit RPC6 [K03025]
POLR3D (112996693): DNA-directed RNA polymerase III subunit RPC4 [K03026]
POLR1C (112997131): DNA-directed RNA polymerases I and III subunit RPAC1 [K03027]
CASP7 (112993680): caspase-7 isoform X1 [K04397; EC 3.4.22.60]
CASP8 (112988234): caspase-8 [K04398; EC 3.4.22.61]
112988375: caspase-8-like isoform X1 [K04398; EC 3.4.22.61]
CHUK (112981613): inhibitor of nuclear factor kappa-B kinase subunit alpha-like [K04467; EC 2.7.11.10]
IL1B (112994425): interleukin 1 beta [K04519]
NFKBIA (112980324): NF-kappa-B inhibitor alpha [K04734]
IL6 (112986051): interleukin 6 [K05405]
TBK1 (112978730): serine/threonine-protein kinase TBK1 isoform X1 [K05410; EC 2.7.11.10]
IL18 (112986542): interleukin 18 [K05482]
IKBKB (112990458): inhibitor of nuclear factor kappa-B kinase subunit beta [K07209; EC 2.7.11.10]
IKBKE (112990380): inhibitor of nuclear factor kappa-B kinase subunit epsilon isoform X1 [K07211; EC 2.7.11.10]
MLKL (112987449): mixed lineage kinase domain-like protein [K08849; EC 2.7.11.1]
IRF7 (112987949): interferon regulatory factor 7 [K09447]
RIGI (112983411): probable ATP-dependent RNA helicase DDX58 [K12646; EC 5.6.2.6]
MAVS (112996370): mitochondrial antiviral-signaling protein [K12648]
STING1 (112986299): stimulator of interferon genes protein [K12654]
112985147: C-X-C motif chemokine 10 [K12671]
ADAR (112995108): double-stranded RNA-specific adenosine deaminase [K12968; EC 3.5.4.37]
DDX41 (112996902): probable ATP-dependent RNA helicase DDX41 [K13116; EC 5.6.2.7]
POLR3E (112992847): DNA-directed RNA polymerase III subunit RPC5 [K14721]
G3BP1 (112994346): ras GTPase-activating protein-binding protein 1 isoform X1 [K17265; EC 5.6.2.5, 5.6.2.3]
CGAS (112984436): cyclic GMP-AMP synthase [K17834; EC 2.7.7.86]
ZDHHC1 (112985429): probable palmitoyltransferase ZDHHC1 isoform X1 [K20027; EC 2.3.1.225]
GSDME (112985297): gasdermin-E [K22146]
SAMHD1 (112983171): deoxynucleoside triphosphate triphosphohydrolase SAMHD1 [K22544; EC 3.1.5.-]
